# Pentose phosphate pathway - Staphylococcus argenteus
KEGG pathway suh00030
Organism: Staphylococcus argenteus (Prokaryotes > Bacteria > Bacilli > Staphylococcus)
Genes are placed on KEGG's reference pathway by orthology. The organism may not use every step.
Class: Metabolism > Carbohydrate metabolism

The pentose phosphate pathway is a process of glucose turnover that produces NADPH as reducing equivalents and pentoses as essential parts of nucleotides. There are two different phases in the pathway. One is irreversible oxidative phase in which glucose-6P is converted to ribulose-5P by oxidative decarboxylation, and NADPH is generated. The other is reversible non-oxidative phase in which phosphorylated sugars are interconverted to generate xylulose-5P, ribulose-5P, and ribose-5P. Phosphoribosyl pyrophosphate (PRPP) formed from ribose-5P is an activated compound used in the biosynthesis of histidine and purine/pyrimidine nucleotides. This pathway map also shows the Entner-Doudoroff pathway where 6-P-gluconate is dehydrated and then cleaved into pyruvate and glyceraldehyde-3P.

Pentose phosphate pathway (Pentose phosphate cycle) (module M00004, complete in this genome):
1. beta-D-Glucose 6-phosphate => D-Glucono-1,5-lactone 6-phosphate. beta-D-Glucose 6-phosphate + NADP+ <=> D-Glucono-1,5-lactone 6-phosphate + NADPH + H+ (R02736, EC 1.1.1.363, 1.1.1.49). Catalysed by glucose-6-phosphate 1-dehydrogenase: SAMSHR1132_13440. Alternatively: beta-D-Glucose 6-phosphate + NAD+ <=> D-Glucono-1,5-lactone 6-phosphate + NADH + H+ (R10907, EC 1.1.1.363). Catalysed by glucose-6-phosphate 1-dehydrogenase: SAMSHR1132_13440.
2. D-Glucono-1,5-lactone 6-phosphate => 6-Phospho-D-gluconate. D-Glucono-1,5-lactone 6-phosphate + H2O <=> 6-Phospho-D-gluconate (R02035, EC 3.1.1.31). Catalysed by 6-phosphogluconolactonase: SAMSHR1132_17660.
3. 6-Phospho-D-gluconate => D-Ribulose 5-phosphate. 6-Phospho-D-gluconate + NADP+ <=> D-Ribulose 5-phosphate + CO2 + NADPH + H+ (R01528, EC 1.1.1.44). Catalysed by 6-phosphogluconate dehydrogenase: SAMSHR1132_13510. Alternatively: 6-Phospho-D-gluconate + NAD+ <=> D-Ribulose 5-phosphate + CO2 + NADH + H+ (R10221, EC 1.1.1.343). Catalysed by 6-phosphogluconate dehydrogenase: SAMSHR1132_13510.
4. D-Ribulose 5-phosphate <=> D-Xylulose 5-phosphate (R01529, EC 5.1.3.1). Catalysed by ribulose-phosphate 3-epimerase: SAMSHR1132_10630.
5. From the product of step 3: D-Ribulose 5-phosphate <=> D-Ribose 5-phosphate. D-Ribose 5-phosphate <=> D-Ribulose 5-phosphate (R01056, EC 5.3.1.6). Catalysed by ribose 5-phosphate isomerase A: SAMSHR1132_21610.
6. D-Ribose 5-phosphate + D-Xylulose 5-phosphate <=> Sedoheptulose 7-phosphate + D-Glyceraldehyde 3-phosphate. Sedoheptulose 7-phosphate + D-Glyceraldehyde 3-phosphate <=> D-Ribose 5-phosphate + D-Xylulose 5-phosphate (R01641, EC 2.2.1.1). Catalysed by transketolase: SAMSHR1132_11870.
7. Sedoheptulose 7-phosphate + D-Glyceraldehyde 3-phosphate <=> D-Erythrose 4-phosphate + D-Fructose 6-phosphate (R08575, EC 2.2.1.2). Catalysed by transaldolase: SAMSHR1132_16290.
8. D-Erythrose 4-phosphate + D-Xylulose 5-phosphate <=> D-Fructose 6-phosphate + D-Glyceraldehyde 3-phosphate. D-Fructose 6-phosphate + D-Glyceraldehyde 3-phosphate <=> D-Erythrose 4-phosphate + D-Xylulose 5-phosphate (R01067, EC 2.2.1.1). Catalysed by transketolase: SAMSHR1132_11870.
9. D-Fructose 6-phosphate <=> alpha-D-Glucose 6-phosphate. alpha-D-Glucose 6-phosphate <=> D-Fructose 6-phosphate (R13199, EC 5.3.1.9). Catalysed by glucose-6-phosphate isomerase: SAMSHR1132_08140.
10. alpha-D-Glucose 6-phosphate <=> beta-D-Glucose 6-phosphate (R02739, EC 5.3.1.9). Catalysed by glucose-6-phosphate isomerase: SAMSHR1132_08140.

Formaldehyde assimilation, ribulose monophosphate pathway (module M00345, complete in this genome):
1. D-Ribulose 5-phosphate + Formaldehyde <=> D-arabino-Hex-3-ulose 6-phosphate (R05338, EC 4.1.2.43). Catalysed by 3-hexulose-6-phosphate synthase: SAMSHR1132_05140.
2. D-arabino-Hex-3-ulose 6-phosphate <=> D-Fructose 6-phosphate (R05339, EC 5.3.1.27). Catalysed by 6-phospho-3-hexuloisomerase: SAMSHR1132_05150.
3. D-Fructose 6-phosphate => D-Fructose 1,6-bisphosphate. ATP + D-Fructose 6-phosphate <=> ADP + D-Fructose 1,6-bisphosphate (R00756, EC 2.7.1.11). Catalysed by 6-phosphofructokinase 1: SAMSHR1132_15490.
4. D-Fructose 1,6-bisphosphate <=> D-Glyceraldehyde 3-phosphate. D-Fructose 1,6-bisphosphate <=> Glycerone phosphate + D-Glyceraldehyde 3-phosphate (R01068, EC 4.1.2.13). Catalysed by fructose-bisphosphate aldolase, class I: SAMSHR1132_24210; fructose-bisphosphate aldolase, class II: SAMSHR1132_19480.

Further reactions:
- D-Ribose 5-phosphate <=> 5-Phospho-alpha-D-ribose 1-diphosphate. ATP + D-Ribose 5-phosphate <=> AMP + 5-Phospho-alpha-D-ribose 1-diphosphate (R01049, EC 2.7.6.1). Catalysed by ribose-phosphate pyrophosphokinase: SAMSHR1132_04440.
- D-Fructose 1,6-bisphosphate => D-Fructose 6-phosphate. D-Fructose 1,6-bisphosphate + H2O <=> D-Fructose 6-phosphate + Orthophosphate (R00762, EC 3.1.3.11). Catalysed by fructose-1,6-bisphosphatase III: SAMSHR1132_23370.
- alpha-D-Glucose 6-phosphate <=> beta-D-Fructose 6-phosphate (R02740, EC 5.3.1.9). Catalysed by glucose-6-phosphate isomerase: SAMSHR1132_08140.
- D-Gluconic acid => 6-Phospho-D-gluconate. ATP + D-Gluconic acid <=> ADP + 6-Phospho-D-gluconate (R01737, EC 2.7.1.12). Catalysed by gluconokinase: SAMSHR1132_23240.
- D-Ribose <=> D-Ribose 5-phosphate. ATP + D-Ribose <=> ADP + D-Ribose 5-phosphate (R01051, EC 2.7.1.15). Catalysed by ribokinase: SAMSHR1132_02350.
- alpha-D-Ribose 1-phosphate <=> D-Ribose 5-phosphate (R01057, EC 5.4.2.2, 5.4.2.7). Catalysed by phosphoglucomutase: SAMSHR1132_23120; phosphopentomutase: SAMSHR1132_01150.
- 2-Deoxy-D-ribose 1-phosphate <=> 2-Deoxy-D-ribose 5-phosphate (R02749, EC 5.4.2.7). Catalysed by phosphopentomutase: SAMSHR1132_01150.
- 2-Deoxy-D-ribose 5-phosphate <=> D-Glyceraldehyde 3-phosphate. 2-Deoxy-D-ribose 5-phosphate <=> D-Glyceraldehyde 3-phosphate + Acetaldehyde (R01066, EC 4.1.2.4). Catalysed by deoxyribose-phosphate aldolase: SAMSHR1132_01140, SAMSHR1132_19600.
- Deoxyribose <=> 2-Deoxy-D-ribose 5-phosphate. 2-Deoxy-D-ribose 5-phosphate + ADP <=> Deoxyribose + ATP (R02750, EC 2.7.1.15). Catalysed by ribokinase: SAMSHR1132_02350.

Modules complete in this genome:
- Formaldehyde assimilation, ribulose monophosphate pathway (M00345)
- Pentose phosphate pathway (Pentose phosphate cycle) (M00004)
- PRPP biosynthesis, ribose-5P => PRPP (M00005)
- Pentose phosphate pathway, oxidative phase, glucose-6P => ribulose-5P (M00006)
- Pentose phosphate pathway, non-oxidative phase, fructose-6P => ribose-5P (M00007)
- Pentose phosphate pathway, archaea, fructose-6P => ribose-5P (M00580)
